Hydrogen sulfide biosynthesis in Thiocystis violascens DSM 198

Class: Sulfur metabolism. Proteins placed by automatic annotation (unreviewed entries).

Sub-pathway: sulfite from sulfate
Step 1 of 3: sulfate adenylyltransferase (EC 2.7.7.4). Genes: sat (Thivi_0893, I3Y7G3)
  sulfate + ATP + H(+) = adenosine 5'-phosphosulfate + diphosphate [RHEA:18133]
Step 2 of 3: adenylyl-sulfate kinase (EC 2.7.1.25). Genes: cysC (Thivi_3983, I3YFQ0)
  adenosine 5'-phosphosulfate + ATP = 3'-phosphoadenylyl sulfate + ADP + H(+) [RHEA:24152]
Step 3 of 3: phosphoadenylyl-sulfate reductase (thioredoxin) (EC 1.8.4.8). Genes: cysH (Thivi_1407, I3Y8U7)
  [thioredoxin]-disulfide + sulfite + adenosine 3',5'-bisphosphate + 2 H(+) = [thioredoxin]-dithiol + 3'-phosphoadenylyl sulfate [RHEA:11724]

Sub-pathway: hydrogen sulfide from sulfite (NADPH route)
Step 1 of 1: assimilatory sulfite reductase (NADPH) (EC 1.8.1.2). Genes: Thivi_1405 (I3Y8U5), cysI (Thivi_1406, I3Y8U6)
  hydrogen sulfide + 3 NADP(+) + 3 H2O = sulfite + 3 NADPH + 4 H(+) [RHEA:13801]
